Organism: Candidatus Rickettsiella isopodorum. Proteins placed by automatic annotation (unreviewed entries).

Sub-pathway: menaquinol from 1,4-dihydroxy-2-naphthoate
Step 2 of 2: demethylmenaquinone methyltransferase (EC 2.1.1.163); 2-methoxy-6-polyprenyl-1,4-benzoquinol methylase (EC 2.1.1.201). Genes: ubiE (A1D18_06485, A0A1J8NKB6)
  a 2-demethylmenaquinol + S-adenosyl-L-methionine = a menaquinol + S-adenosyl-L-homocysteine + H(+) [RHEA:42640]
  a 2-methoxy-6-(all-trans-polyprenyl)benzene-1,4-diol + S-adenosyl-L-methionine = a 5-methoxy-2-methyl-3-(all-trans-polyprenyl)benzene-1,4-diol + S-adenosyl-L-homocysteine + H(+) [RHEA:28286]

Pathway: menaquinone biosynthesis (quinol/quinone metabolism) in Candidatus Rickettsiella isopodorum.
